MapMan bin: Protein biosynthesis > aminoacyl-tRNA synthetase activities > cysteine-tRNA ligase
Species: Lotus japonicus
Database: MapMan bin assignment (PLAZA 5.0)
Identifier: 17.2.5
Parent bin: Protein biosynthesis > aminoacyl-tRNA synthetase activities

Genes assigned to this bin (2):
- Lj1g0010176
- Lj5g0006849
